Pathway: Pyruvate metabolism - Rhizobium bangladeshense
KEGG pathway rban00620
Organism: Rhizobium bangladeshense (Prokaryotes > Bacteria > Alphaproteobacteria > Rhizobium)
Projected from a reference pathway through KEGG orthologs, so not all of it need apply to this organism.
Only part of this genome's gene assignments is listed here.
Class: Metabolism > Carbohydrate metabolism

[Pyruvate oxidation, pyruvate => acetyl-CoA (module M00307, complete in this genome)]
Step 1: Pyruvate + Thiamin diphosphate => 2-(alpha-Hydroxyethyl)thiamine diphosphate. Pyruvate + Thiamin diphosphate <=> 2-(alpha-Hydroxyethyl)thiamine diphosphate + CO2 (R00014, EC 1.2.4.1). Catalysed by pyruvate dehydrogenase E1 component subunit alpha: pdhA (J2J98_10005); pyruvate dehydrogenase E1 component subunit beta: J2J98_10010.
Step 2: 2-(alpha-Hydroxyethyl)thiamine diphosphate + Enzyme N6-(lipoyl)lysine <=> [Dihydrolipoyllysine-residue acetyltransferase] S-acetyldihydrolipoyllysine + Thiamin diphosphate (R03270, EC 1.2.4.1). Catalysed by pyruvate dehydrogenase E1 component subunit alpha: pdhA; pyruvate dehydrogenase E1 component subunit beta: J2J98_10010.
Step 3: [Dihydrolipoyllysine-residue acetyltransferase] S-acetyldihydrolipoyllysine <=> Acetyl-CoA + Enzyme N6-(dihydrolipoyl)lysine. Acetyl-CoA + Enzyme N6-(dihydrolipoyl)lysine <=> CoA + [Dihydrolipoyllysine-residue acetyltransferase] S-acetyldihydrolipoyllysine (R02569, EC 2.3.1.12). Catalysed by pyruvate dehydrogenase E2 component (dihydrolipoyllysine-residue acetyltransferase): J2J98_10015.
- Alternative to steps 1-3: Pyruvate => Acetyl-CoA. Pyruvate + CoA + NAD+ <=> Acetyl-CoA + CO2 + NADH + H+ (R00209, EC 1.2.1.104). Catalysed by pyruvate dehydrogenase E1 component subunit alpha: pdhA; pyruvate dehydrogenase E1 component subunit beta: J2J98_10010; dihydrolipoyl dehydrogenase: lpdA (J2J98_10030), J2J98_19765, lpdA (J2J98_28105); pyruvate dehydrogenase E2 component (dihydrolipoyllysine-residue acetyltransferase): J2J98_10015.
Step 4: Enzyme N6-(dihydrolipoyl)lysine <=> Enzyme N6-(lipoyl)lysine. Enzyme N6-(dihydrolipoyl)lysine + NAD+ <=> Enzyme N6-(lipoyl)lysine + NADH + H+ (R07618, EC 1.8.1.4). Catalysed by dihydrolipoyl dehydrogenase: lpdA, J2J98_19765.

[CAM (Crassulacean acid metabolism), light (module M00169, complete in this genome)]
Step 1: (S)-Malate <=> Pyruvate + CO2. (S)-Malate + NADP+ <=> Pyruvate + CO2 + NADPH + H+ (R00216, EC 1.1.1.40). Catalysed by malate dehydrogenase (oxaloacetate-decarboxylating)(NADP+): J2J98_01925, J2J98_11795.
Step 2: Pyruvate <=> Phosphoenolpyruvate. ATP + Pyruvate + Orthophosphate <=> AMP + Phosphoenolpyruvate + Diphosphate (R00206, EC 2.7.9.1). Catalysed by pyruvate, orthophosphate dikinase: J2J98_04950.

[Further reactions]
- Acetyl phosphate <=> Acetate. ATP + Acetate <=> ADP + Acetyl phosphate (R00315, EC 2.7.2.1). Catalysed by acetate kinase: J2J98_17440.
- Oxaloacetate <=> (S)-Malate. (S)-Malate + NAD+ <=> Oxaloacetate + NADH + H+ (R00342, EC 1.1.1.37). Catalysed by malate dehydrogenase: mdh (J2J98_19810).
- Phosphoenolpyruvate => Pyruvate. ATP + Pyruvate <=> ADP + Phosphoenolpyruvate (R00200, EC 2.7.1.40). Catalysed by pyruvate kinase: pyk (J2J98_18020).
- Acetyl phosphate => Acetate. Acetyl phosphate + H2O <=> Acetate + Orthophosphate (R00317, EC 3.6.1.7). Catalysed by acylphosphatase: J2J98_11910.
- Acetate <=> Acetyl adenylate. ATP + Acetate <=> Diphosphate + Acetyl adenylate (R00316, EC 6.2.1.1). Catalysed by acetyl-CoA synthetase: J2J98_19175, acs (J2J98_20890).
- Acetyl adenylate <=> Acetyl-CoA. Acetyl adenylate + CoA <=> AMP + Acetyl-CoA (R00236, EC 6.2.1.1). Catalysed by acetyl-CoA synthetase: J2J98_19175, acs.
- Acetyl-CoA => Acetoacetyl-CoA. 2 Acetyl-CoA <=> CoA + Acetoacetyl-CoA (R00238, EC 2.3.1.9). Catalysed by acetyl-CoA C-acetyltransferase: J2J98_02710, J2J98_20435, J2J98_22160, J2J98_26370, J2J98_28080.
- Acetyl-CoA => (S)-Malate. (S)-Malate + CoA <=> Acetyl-CoA + H2O + Glyoxylate (R00472, EC 2.3.3.9). Catalysed by malate synthase: J2J98_00265.
- Pyruvate => Oxaloacetate. ATP + Pyruvate + HCO3- <=> ADP + Orthophosphate + Oxaloacetate (R00344, EC 6.4.1.1). Catalysed by pyruvate carboxylase: pyc (J2J98_20355).
- Pyruvate => Acetate. Pyruvate + Ubiquinone + H2O <=> Acetate + Ubiquinol + CO2 (R03145, EC 1.2.5.1). Catalysed by pyruvate dehydrogenase (quinone): J2J98_29555.
- Acetate <=> Acetyl-CoA. Succinyl-CoA + Acetate <=> Acetyl-CoA + Succinate (R10343, EC 2.8.3.18). Catalysed by succinyl-CoA:acetate CoA-transferase: J2J98_02885.
- Acetyl-CoA => Malonyl-CoA. ATP + Acetyl-CoA + HCO3- <=> ADP + Orthophosphate + Malonyl-CoA (R00742, EC 6.4.1.2). Catalysed by acetyl-CoA carboxylase, biotin carboxylase subunit: accC (J2J98_09465); acetyl-CoA carboxylase carboxyl transferase subunit alpha: J2J98_19460; acetyl-CoA carboxylase carboxyl transferase subunit beta: J2J98_00115; acetyl-CoA/propionyl-CoA/long-chain acyl-CoA carboxylase, biotin carboxylase, biotin carboxyl carrier protein: J2J98_27345.
- Acetyl-CoA <=> Acetate. Acetyl-CoA + Propanoate <=> Acetate + Propanoyl-CoA (R00928, EC 2.8.3.1). Catalysed by propionate CoA-transferase: J2J98_08560, J2J98_23835.
- Acetyl-CoA => alpha-Isopropylmalate. alpha-Isopropylmalate + CoA <=> Acetyl-CoA + 3-Methyl-2-oxobutanoic acid + H2O (R01213, EC 2.3.3.13). Catalysed by 2-isopropylmalate synthase: J2J98_07105, leuA (J2J98_15445).
- (R)-Lactate => Pyruvate. (R)-Lactate + 2 Ferricytochrome c <=> Pyruvate + 2 Ferrocytochrome c + 2 H+ (R00197, EC 1.1.2.4). Catalysed by D-lactate dehydrogenase (cytochrome): J2J98_14135.
- Oxaloacetate <=> Phosphoenolpyruvate. ATP + Oxaloacetate <=> ADP + Phosphoenolpyruvate + CO2 (R00341, EC 4.1.1.49). Catalysed by phosphoenolpyruvate carboxykinase (ATP): J2J98_00185.
- Phosphoenolpyruvate => Pyruvate. Nucleoside triphosphate + Pyruvate <=> NDP + Phosphoenolpyruvate (R02320, EC 2.7.1.40). Catalysed by pyruvate kinase: pyk.
- (S)-Malate <=> Fumarate. (S)-Malate <=> Fumarate + H2O (R01082, EC 4.2.1.2). Catalysed by fumarate hydratase, class I: J2J98_11955; fumarate hydratase, class II: fumC (J2J98_11940).
- (S)-Lactate => Pyruvate. (S)-Lactate + 2 Ferricytochrome c <=> Pyruvate + 2 Ferrocytochrome c + 2 H+ (R00196, EC 1.1.2.3). Catalysed by L-lactate dehydrogenase (cytochrome): J2J98_02105, J2J98_09355, J2J98_15750.
- Ethanol <=> Acetaldehyde. Ethanol + NADP+ <=> Acetaldehyde + NADPH + H+ (R00746, EC 1.1.1.2). Catalysed by alcohol dehydrogenase (NADP+): J2J98_13885.
- Acetaldehyde <=> Acetate. Acetaldehyde + NAD+ + H2O <=> Acetate + NADH + H+ (R00710, EC 1.2.1.3). Catalysed by aldehyde dehydrogenase (NAD+): J2J98_08845, J2J98_23265.
- Acetaldehyde <=> Acetate. Acetaldehyde + NADP+ + H2O <=> Acetate + NADPH + H+ (R00711, EC 1.2.1.-). Catalysed by aldehyde dehydrogenase: J2J98_18995.
- Ethanol <=> Acetaldehyde. Ethanol + NAD+ <=> Acetaldehyde + NADH + H+ (R00754, EC 1.1.1.1). Catalysed by alcohol dehydrogenase: J2J98_05975, J2J98_12390; S-(hydroxymethyl)glutathione dehydrogenase / alcohol dehydrogenase: J2J98_11180, J2J98_23005; alcohol dehydrogenase, propanol-preferring: adhP (J2J98_02895), J2J98_02900, J2J98_29730.
- (R)-S-Lactoylglutathione => (R)-Lactate. (R)-S-Lactoylglutathione + H2O <=> Glutathione + (R)-Lactate (R01736, EC 3.1.2.6). Catalysed by hydroxyacylglutathione hydrolase: J2J98_15195, gloB (J2J98_19375).
- (R)-Lactaldehyde <=> Methylglyoxal. (R)-Lactaldehyde + NAD+ <=> Methylglyoxal + NADH + H+ (R02527, EC 1.1.1.79). Catalysed by glyoxylate/hydroxypyruvate reductase: J2J98_00910, J2J98_23275.
- (R)-S-Lactoylglutathione <=> Methylglyoxal. (R)-S-Lactoylglutathione <=> Glutathione + Methylglyoxal (R02530, EC 4.4.1.5). Catalysed by lactoylglutathione lyase: J2J98_02345, gloA (J2J98_09545), J2J98_18520.

[Modules complete in this genome]
- Pyruvate oxidation, pyruvate => acetyl-CoA (M00307)
- CAM (Crassulacean acid metabolism), light (M00169)
